Tetrahydrofolate interconversion in Streptomyces griseofuscus

Class: One-carbon metabolism. Proteins placed by automatic annotation (unreviewed entries).

Member: glycine hydroxymethyltransferase (EC 2.1.2.1). Genes: glyA (CQW44_28555, A0A1X4GVC2), glyA (CQW44_26210, A0A3R8QDY1), glyA (CQW44_22290, A0A3R8RZ27)
  (6R)-5,10-methylene-5,6,7,8-tetrahydrofolate + glycine + H2O = (6S)-5,6,7,8-tetrahydrofolate + L-serine [RHEA:15481]
Member: methylenetetrahydrofolate reductase (NADH) (EC 1.5.1.54); methylenetetrahydrofolate reductase [NAD(P)H] (EC 1.5.1.20). Genes: metF (CQW44_05540, A0A426SDH4), metF (CQW44_01570, A0A426SES0)
  (6S)-5-methyl-5,6,7,8-tetrahydrofolate + NAD(+) = (6R)-5,10-methylene-5,6,7,8-tetrahydrofolate + NADH + H(+) [RHEA:19821]
Member: methylenetetrahydrofolate dehydrogenase (NADP(+)) (EC 1.5.1.5); methenyltetrahydrofolate cyclohydrolase (EC 3.5.4.9). Genes: folD (CQW44_26300, A0A3R8RC53)
  (6R)-5,10-methylene-5,6,7,8-tetrahydrofolate + NADP(+) = (6R)-5,10-methenyltetrahydrofolate + NADPH [RHEA:22812]
  (6R)-5,10-methenyltetrahydrofolate + H2O = (6R)-10-formyltetrahydrofolate + H(+) [RHEA:23700]
Member: methenyltetrahydrofolate cyclohydrolase (EC 3.5.4.9); methylenetetrahydrofolate dehydrogenase (NADP(+)) (EC 1.5.1.5). Genes: folD (CQW44_32105, A0A426RYE3)
  (6R)-5,10-methenyltetrahydrofolate + H2O = (6R)-10-formyltetrahydrofolate + H(+) [RHEA:23700]
  (6R)-5,10-methylene-5,6,7,8-tetrahydrofolate + NADP(+) = (6R)-5,10-methenyltetrahydrofolate + NADPH [RHEA:22812]
Other members. Genes: CQW44_32740 (A0A3R8Q769)
